Chlorophyll biosynthesis in Paragemmobacter kunshanensis

Class: Porphyrin-containing compound metabolism. Proteins placed by automatic annotation (unreviewed entries).

Member: magnesium-protoporphyrin IX monomethyl ester (oxidative) cyclase (EC 1.14.13.81). Genes: acsF (G5V65_12255, A0A6M1UA49)
  Mg-protoporphyrin IX 13-monomethyl ester + 3 NADPH + 3 O2 + 2 H(+) = 3,8-divinyl protochlorophyllide a + 3 NADP(+) + 5 H2O [RHEA:33235]
